Lysosome - Bombus impatiens (common eastern bumble bee)
KEGG pathway bim04142
Organism: Bombus impatiens (common eastern bumble bee) (Eukaryotes > Animals > Insects > Hymenoptera)
Derived from the reference map by orthology, which does not show that the pathway is active here.
Class: Cellular Processes > Transport and catabolism

Genes
* Vha100-1 (100741247): V-type proton ATPase 116 kDa subunit a isoform X2 [K02154]
* Vha100-2 (100741925): V-type proton ATPase 116 kDa subunit a isoform X1 [K02154]
* VhaAC39-1 (105680918): V-type proton ATPase subunit d [K02146]
* VhaSFD (100742411): V-type proton ATPase subunit H isoform X1 [K02144]
* 100745323: V-type proton ATPase subunit S1 [K03662]
* Vha16 (100743289): V-type proton ATPase 16 kDa proteolipid subunit [K02155]
* 100741868: V-type proton ATPase 21 kDa proteolipid subunit [K03661]
* Rbcn-3A (100747459): dmX-like protein 2 isoform X7 [K24155]
* Rbcn-3B (100750077): WD repeat-containing protein 7 isoform X10 [K24738]
* mtd (100744969): nuclear receptor coactivator 7 isoform X2 [K25442]
* cathD (100742346): lysosomal aspartic protease [K01379; EC 3.4.23.5]
* CtsL1 (100749528): cathepsin L [K01365; EC 3.4.22.15]
* 100746061: cathepsin O [K01374; EC 3.4.22.42]
* 100742348: beta-galactosidase [K12309; EC 3.2.1.23]
* 100745310: lysosomal alpha-glucosidase [K12316; EC 3.2.1.20]
* 100749362: glucosylceramidase isoform X2 [K01201; EC 3.2.1.45]
* 100749484: glucosylceramidase [K01201; EC 3.2.1.45]
* 100749267: alpha-N-acetylgalactosaminidase isoform X1 [K01204; EC 3.2.1.49]
* Naglu (100741898): alpha-N-acetylglucosaminidase [K01205; EC 3.2.1.50]
* 100748951: beta-glucuronidase [K01195; EC 3.2.1.31]
* Fuca (100743802): alpha-L-fucosidase [K01206; EC 3.2.1.51]
* 100744365: beta-hexosaminidase subunit beta [K12373; EC 3.2.1.52]
* Hexo1 (100747192): chitooligosaccharidolytic beta-N-acetylglucosaminidase [K12373; EC 3.2.1.52]
* beta-Man (100742877): beta-mannosidase [K01192; EC 3.2.1.25]
* LManII (100743817): lysosomal alpha-mannosidase isoform X1 [K12311; EC 3.2.1.24]
* 100743050: hyaluronidase-like [K01197; EC 3.2.1.35]
* 100743595: arylsulfatase B [K01135; EC 3.1.6.12]
* 100745153: arylsulfatase I isoform X1 [K01135; EC 3.1.6.12]
* 100745993: arylsulfatase B [K01135; EC 3.1.6.12]
* 100748801: arylsulfatase B-like isoform X1 [K01135; EC 3.1.6.12]
* 100747455: N-acetylglucosamine-6-sulfatase [K01137; EC 3.1.6.14]
* Ids (100747349): iduronate 2-sulfatase isoform X1 [K01136; EC 3.1.6.13]
* Sgsh (100747363): N-sulphoglucosamine sulphohydrolase [K01565; EC 3.10.1.1]
* 100740326: lipase 3 [K01052; EC 3.1.1.13]
* 100744706: lipase 3 [K01052; EC 3.1.1.13]
* 100745875: lipase 3 isoform X2 [K01052; EC 3.1.1.13]
* 100743392: group XV phospholipase A2 [K06129; EC 3.1.1.5]
* DNaseII (100742638): plancitoxin-1 isoform X1 [K01158; EC 3.1.22.1]
* 100742410: prostatic acid phosphatase isoform X1 [K14410; EC 3.1.3.2]
* 105681076: lysosomal acid phosphatase [K14410; EC 3.1.3.2]
* 100749425: sphingomyelin phosphodiesterase isoform X1 [K12350; EC 3.1.4.12]
* 100746497: N(4)-(Beta-N-acetylglucosaminyl)-L-asparaginase [K01444; EC 3.5.1.26]
* Sap-r (100743211): prosaposin [K12382]
* Ppt1 (100745270): palmitoyl-protein thioesterase 1 [K01074; EC 3.1.2.22]
* Ppt2 (100746995): lysosomal thioesterase PPT2 homolog [K01074; EC 3.1.2.22]
* Lamp1 (100744821): lysosome-associated membrane glycoprotein 1 [K06528]
* 100742066: CD63 antigen [K06497]
* 100749378: CD63 antigen isoform X1 [K06497]
* 100749497: uncharacterized protein LOC100749497 isoform X1 [K06497]
* 100745400: NPC intracellular cholesterol transporter 1 homolog 1b-like [K12385]
* Npc1a (100748286): NPC intracellular cholesterol transporter 1 isoform X2 [K12385]
* 100745458: NPC intracellular cholesterol transporter 2 [K13443]
* 100746515: MD-2-related lipid-recognition protein isoform X3 [K13443]
* Npc2b (100746862): ecdysteroid-regulated 16 kDa protein [K13443]
* 100750144: NPC intracellular cholesterol transporter 2 homolog a [K13443]
* 100742326: uncharacterized protein LOC100742326 [K12386]
* Ctns (105680203): cystinosin homolog isoform X3 [K12386]
* MFS10 (100742008): sialin [K12301]
* Picot (100750151): putative inorganic phosphate cotransporter isoform X2 [K12301]
* Mvl (100747233): protein Malvolio isoform X3 [K21398]
* Cln3 (100748029): battenin [K12389]
* Cln7 (100740864): major facilitator superfamily domain-containing protein 8 isoform X1 [K12307]
* 100740677: heparan-alpha-glucosaminide N-acetyltransferase-like [K10532; EC 2.3.1.78]
* 100748696: heparan-alpha-glucosaminide N-acetyltransferase isoform X1 [K10532; EC 2.3.1.78]
* 100749607: sulfatase-modifying factor 1 isoform X1 [K13444; EC 1.8.3.7]
* Gnptab (100750026): N-acetylglucosamine-1-phosphotransferase subunits alpha/beta isoform X1 [K08239; EC 2.7.8.17]
* Lerp (100743274): cation-independent mannose-6-phosphate receptor [K06564]
* 100744932: uncharacterized protein LOC100744932 [K10089]
* Chc (100746645): clathrin heavy chain [K04646]
* AP-1gamma (100744603): AP-1 complex subunit gamma-1 isoform X3 [K12391]
* AP-1-2beta (100746062): AP-1 complex subunit beta-1 isoform X1 [K12392]
* AP-1mu (100739998): AP-1 complex subunit mu-1 [K12393]
* AP-1sigma (100749537): AP-1 complex subunit sigma-2 isoform X3 [K12394]
* garnet (100748992): AP-3 complex subunit delta-1 [K12396]
* rb (100747131): AP-3 complex subunit beta-2 isoform X1 [K12397]
* carmine (100749746): AP-3 complex subunit mu-1 [K12398]
* or (100748027): AP-3 complex subunit sigma-2 isoform X1 [K12399]
* Gga (100741384): ADP-ribosylation factor-binding protein GGA3 isoform X1 [K12404]
* 100744042: lipopolysaccharide-induced tumor necrosis factor-alpha factor homolog [K19363]
* 100745039: lipopolysaccharide-induced tumor necrosis factor-alpha factor homolog [K19363]
* 105680485: TLD domain-containing protein 1 [K27947]
* 100745708: putative cysteine proteinase CG12163
